Organism: Lonicera japonica
Source: MapMan bin assignment (PLAZA 5.0)

Genes assigned to this bin (1):
- Lj2A1173G9

MapMan bin: Cell cycle organisation > organelle division > plastid division > thylakoid integrity regulatory factor (FZL)
Identifier: 13.6.1.7
Parent bin: Cell cycle organisation > organelle division > plastid division
